Coenzyme F0 biosynthesis in Richelia intracellularis HH01

Class: Cofactor biosynthesis. Proteins placed by automatic annotation (unreviewed entries).

Member: 5-amino-6-(D-ribitylamino)uracil--L-tyrosine 4-hydroxyphenyl transferase (EC 2.5.1.147). Genes: cofH (RINTHH_10000, M1X2N9)
  5-amino-6-(D-ribitylamino)uracil + L-tyrosine + S-adenosyl-L-methionine = 5-amino-5-(4-hydroxybenzyl)-6-(D-ribitylimino)-5,6-dihydrouracil + 2-iminoacetate + 5'-deoxyadenosine + L-methionine + H(+) [RHEA:55200]
Member: 7,8-didemethyl-8-hydroxy-5-deazariboflavin synthase (EC 4.3.1.32). Genes: cofG (RINTHH_19820, M1X069)
  5-amino-5-(4-hydroxybenzyl)-6-(D-ribitylimino)-5,6-dihydrouracil + S-adenosyl-L-methionine = 7,8-didemethyl-8-hydroxy-5-deazariboflavin + 5'-deoxyadenosine + L-methionine + NH4(+) + H(+) [RHEA:55204]
